Vesicle trafficking > retrograde trafficking > protein cargo receptor activities > cargo receptor (ERV-A)
Solanum lycopersicum, MapMan bin assignment (MapMan store resource 539)

Identifier: 22.2.2.1
Parent bin: Vesicle trafficking > retrograde trafficking > protein cargo receptor activities

Genes assigned to this bin (3):
- LOC101248429 (uncharacterized LOC101248429)
- LOC101249102 (uncharacterized LOC101249102)
- LOC101249351 (uncharacterized LOC101249351)
